Organism: Zostera marina
Source: MapMan bin assignment (PLAZA 5.0)

SUN-WIP complex (3):
Zosma02g15700, Zosma03g08640, Zosma06g30720

Myosin-SUN-WIP adaptor (3):
Zosma01g39460, Zosma02g17680, Zosma03g03940

MapMan bin: Cytoskeleton organisation > nuclear dynamics > nuclear movement
Identifier: 20.4.2
Parent bin: Cytoskeleton organisation > nuclear dynamics
Child terms with annotated genes: Cytoskeleton organisation > nuclear dynamics > nuclear movement > SUN-WIP cytoskeleton-nucleoskeleton-linker complex (3); Cytoskeleton organisation > nuclear dynamics > nuclear movement > myosin-SUN-WIP adaptor (WIT) (3)
